One subsystem of 16bestgem Pythium ultimum, a genome-scale metabolic model of Globisporangium ultimum: 3 reactions and 6 genes.

1. Uroporphyrinogen-III carboxy-lyase
   uroporphyrinogen-III + 4 H+ → coproporphyrinogen III + 4 CO2  (cytosol)
   Genes: (PYU1_T000231 and PYU1_T000229) or (PYU1_T004092)

2. RXN-17517
   coproporphyrinogen III + 3 dioxygen → coproporphyrin III + 3 hydrogen peroxide  (cytosol)
   Genes: PYU1_T012060

3. RXN-17518
   coproporphyrin III + Fe2+ → Fe-coproporphyrin III + 2 H+  (cytosol)
   Genes: (PYU1_T014251) or (PYU1_T011780)

Subsystem: heme b biosynthesis IV (Gram-positive bacteria)